L-threonine biosynthesis in Halobellus limi

Class: Amino-acid biosynthesis. Proteins placed by automatic annotation (unreviewed entries).

Sub-pathway: L-threonine from L-aspartate
Step 1 of 5: aspartate kinase (EC 2.7.2.4). Genes: SAMN04488133_1455 (A0A1H5X004)
  L-aspartate + ATP = 4-phospho-L-aspartate + ADP [RHEA:23776]
Step 4 of 5: homoserine kinase (EC 2.7.1.39). Genes: thrB (SAMN04488133_0808, A0A1H5V130)
  L-homoserine + ATP = O-phospho-L-homoserine + ADP + H(+) [RHEA:13985]
Step 5 of 5: threonine synthase (EC 4.2.3.1). Genes: SAMN04488133_1500 (A0A1H5X6M2)
  O-phospho-L-homoserine + H2O = L-threonine + phosphate [RHEA:10840]

Not placed at a step:
Other members. Genes: SAMN04488133_1102 (A0A1H5VXC0)
